# Protein biosynthesis > organelle machinery > mitochondrial ribosome > large ribosomal subunit proteome > component mtRPL22

Organism: Arabidopsis thaliana
Source: MapMan bin assignment (PLAZA 5.0)

Genes assigned to this bin (2):
- AT1G52370 (Ribosomal protein L22p/L17e family protein)
- AT4G28360 (Ribosomal protein L22p/L17e family protein)

Identifier: 17.7.1.1.21
Parent bin: Protein biosynthesis > organelle machinery > mitochondrial ribosome > large ribosomal subunit proteome
